A KEGG organism pathway
Organism: Chryseobacterium nepalense (Prokaryotes > Bacteria > Bacteroidota > Chryseobacterium)
Projected from a reference pathway through KEGG orthologs, so not all of it need apply to this organism.

## Reactions
L-Alanine <=> D-Alanine (R00401, EC 5.1.1.1). Catalysed by Alr-MurF fusion protein: M0D58_11155.
D-Alanine => D-Alanyl-D-alanine. ATP + 2 D-Alanine <=> ADP + Orthophosphate + D-Alanyl-D-alanine (R01150, EC 6.3.2.4). Catalysed by D-alanine-D-alanine ligase: M0D58_14320.
D-Glutamate => UDP-N-acetylmuramoyl-L-alanyl-D-glutamate. ATP + UDP-N-acetylmuramoyl-L-alanine + D-Glutamate <=> ADP + Orthophosphate + UDP-N-acetylmuramoyl-L-alanyl-D-glutamate (R02783, EC 6.3.2.9). Catalysed by UDP-N-acetylmuramoylalanine--D-glutamate ligase: murD (M0D58_11660).
L-Glutamate <=> D-Glutamate (R00260, EC 5.1.1.3). Catalysed by glutamate racemase: murI (M0D58_14345).
L-Ornithine <=> D-Ornithine (R00672, EC 5.1.1.12). Catalysed by ornithine racemase: M0D58_01050.
LL-2,6-Diaminoheptanedioate <=> meso-2,6-Diaminoheptanedioate (R02735, EC 5.1.1.7). Catalysed by diaminopimelate epimerase: dapF (M0D58_00250).
meso-2,6-Diaminoheptanedioate => L-Lysine. meso-2,6-Diaminoheptanedioate <=> L-Lysine + CO2 (R00451, EC 4.1.1.20). Catalysed by diaminopimelate decarboxylase: lysA (M0D58_11970).

The pathway described above: D-Amino acid metabolism - Chryseobacterium nepalense
KEGG pathway cnp00470
Class: Metabolism > Metabolism of other amino acids
